Organism: Thermosynechococcus sichuanensis E542. Proteins placed by automatic annotation (unreviewed entries).

Member: ferredoxin:protochlorophyllide reductase (ATP-dependent) (EC 1.3.7.7). Genes: chlB (D3A95_12575, A0A7D6ERE6)
  chlorophyllide a + oxidized 2[4Fe-4S]-[ferredoxin] + 2 ADP + 2 phosphate = protochlorophyllide a + reduced 2[4Fe-4S]-[ferredoxin] + 2 ATP + 2 H2O [RHEA:28202]

Pathway: bacteriochlorophyll biosynthesis (porphyrin-containing compound metabolism) in Thermosynechococcus sichuanensis E542.
